TRNA-queuosine biosynthesis in Candidatus Kinetoplastidibacterium galati TCC219

Class: tRNA modification. Proteins placed by automatic annotation (unreviewed entries).

Member: tRNA-guanosine(34) preQ1 transglycosylase (EC 2.4.2.29). Genes: tgt (ST1E_0383, M1LTI1)
  7-aminomethyl-7-carbaguanine + guanosine(34) in tRNA = 7-aminomethyl-7-carbaguanosine(34) in tRNA + guanine [RHEA:24104]
Member: S-adenosylmethionine:tRNA ribosyltransferase-isomerase (EC 2.4.99.17). Genes: queA (ST1E_0385, M1L8D6)
  7-aminomethyl-7-carbaguanosine(34) in tRNA + S-adenosyl-L-methionine = epoxyqueuosine(34) in tRNA + adenine + L-methionine + 2 H(+) [RHEA:32155]
Member: epoxyqueuosine reductase (EC 1.17.99.6). Genes: queH (ST1E_0743, M1LU74)
  epoxyqueuosine(34) in tRNA + AH2 = queuosine(34) in tRNA + A + H2O [RHEA:32159]
